Organism: Musa acuminata
Source: MapMan bin assignment (PLAZA 5.0)

Genes assigned to this bin (2):
- Ma08_g03430
- Ma09_g25570

MapMan bin: Cellular respiration > oxidative phosphorylation > NADH dehydrogenase complex > non-core modules > component NDUFC1
Identifier: 2.4.1.4.6
Parent bin: Cellular respiration > oxidative phosphorylation > NADH dehydrogenase complex > non-core modules
